Organism: Dermatobacter hominis Kera-3, genome GCF_020715685.1 (Actinomycetota); 17 of 23 orthologous groups of one pathway present.

- AroG2, 3-deoxy-D-arabino-heptulosonate 7-phosphate (DAHP) synthase (COG3200; EC 2.5.1.54): LH044_RS20805 (WP_227757556.1, 456 aa)
- AroB, 3-dehydroquinate synthetase (COG0337; EC 4.2.3.4): LH044_RS01295 (WP_227757990.1, 361 aa)
- AroQ, 3-dehydroquinate dehydratase (COG0757; EC 4.2.1.10): LH044_RS01300 (WP_227757991.1, 147 aa)
- AroE, Shikimate 5-dehydrogenase (COG0169; EC 1.1.1.25): LH044_RS01275 (WP_227757986.1, 286 aa)
- AroK, Shikimate kinase (COG0703; EC 2.7.1.71): LH044_RS01290 (WP_227757989.1, 184 aa)
- AroA, 5-enolpyruvylshikimate-3-phosphate synthase (COG0128; EC 2.5.1.19): LH044_RS01700 (WP_227758065.1, 432 aa)
- AroC, Chorismate synthase (COG0082; EC 4.2.3.5): LH044_RS04265 (WP_227758562.1, 364 aa)
- AroH, Chorismate mutase AroH (COG4401; EC 5.4.99.5): LH044_RS01690 (WP_227758064.1, 123 aa)
- PheA2, Prephenate dehydratase (COG0077; EC 4.2.1.51): LH044_RS13170 (WP_227756046.1, 319 aa)
- TyrA, Prephenate dehydrogenase (COG0287; EC 1.3.1.12): LH044_RS01695 (WP_227760053.1, 366 aa)
- TrpE, Anthranilate/para-aminobenzoate synthases component I (COG0147): LH044_RS00515 (WP_227757841.1, 545 aa), LH044_RS19945 (WP_227757396.1, 347 aa)
- PabA, Anthranilate/para-aminobenzoate synthase component II (glutamine amidotransferase) (COG0512): LH044_RS12930 (WP_227755999.1, 208 aa)
- TrpD, Anthranilate phosphoribosyltransferase glycosyltransferase domain (COG0547; EC 2.4.2.18): LH044_RS21770 (WP_227757738.1, 354 aa)
- TrpF, Phosphoribosylanthranilate isomerase (COG0135; EC 5.3.1.24): LH044_RS00550 (WP_227757848.1, 221 aa)
- TrpC, Indole-3-glycerol phosphate synthase (COG0134; EC 4.1.1.48): LH044_RS00545 (WP_227757847.1, 261 aa)
- TrpA, Tryptophan synthase alpha chain (COG0159; EC 4.2.1.20): LH044_RS00560 (WP_227757850.1, 274 aa)
- TrpB, Tryptophan synthase beta chain (COG0133; EC 4.2.1.20): LH044_RS00555 (WP_227757849.1, 398 aa)
Not found in this genome: AroGA (COG2876), AroG1 (COG0722), AroD (COG0710), AroK2 (COG1685), PheA (COG1605), TrpB2 (COG1350)

Pathway or system: Aromatic amino acid biosynthesis.
